Pyridoxal 5'-phosphate biosynthesis

Organism: Phaseolus vulgaris
Source: Plant Reactome R-PVU-1119594; GO: pyridoxal 5'-phosphate biosynthetic process (GO:0042823)

Inferred computationally, by protein orthology, from the curated rice pathway; names of forms and residue numbers follow that pathway's proteins.

Parent pathway: Cofactor biosyntheses

Steps (the source gives no order):

1. 1-deoxy-D-xylulose-5-phosphate synthase
Equation: D-glyceraldehyde-3-phosphate + PYR -> 1-deoxy-D-xylulose 5-phosphate + CO2
Location: cytosol
Catalyst: 1-deoxy-D-xylulose-5-phosphate synthase, 1-deoxy-D-xylulose-5-phosphate synthase activity (EC 2.2.1.7)
Where:
  D-glyceraldehyde-3-phosphate = glyceraldehyde 3-phosphate
  PYR = pyruvate
  1-deoxy-D-xylulose-5-phosphate synthase = any of Homologues of transketolase (LOC_OS05G33840.1), DXPS3
  Homologues of transketolase (LOC_OS05G33840.1) = any of LOC137832332, LOC137806938
Leads on, in another pathway, to: 2-C-methyl-D-erythritol-4-phosphate+NADP+->1-deoxy-D-xylulose 5-phosphate+NADPH (in Methylerythritol phosphate pathway)

2. pyridoxal 5'-phosphate synthase
Equation: PDXP + O2 -> H2O2 + PXLP
Location: cytosol
Catalyst: pyridoxal 5'-phosphate synthase, pyridoxamine phosphate oxidase activity (EC 1.4.3.5)
Where:
  PDXP = pyridoxine 5'-phosphate
  PXLP = pyridoxal 5'-phosphate(2-)
  pyridoxal 5'-phosphate synthase = any of LOC137819287, LOC137824270, LOC137820716

Genes (6): DXPS3, LOC137806938, LOC137819287, LOC137820716, LOC137824270, LOC137832332